Sterol Biosynthesis in Piscirickettsia salmonis LF 89 ATCC VR 1361
Subsystem of EMBL GEMs Piscirickettsia salmonis LF 89 ATCC VR 1361, a genome-scale metabolic model of Piscirickettsia salmonis LF 89 ATCC VR 1361. It holds 3 reactions and 2 genes.
The model file names no subsystems; reactions are grouped by the subsystem or pathway that their identifiers have in BiGG, VMH, KEGG or MetaCyc, so a group may be only a fragment of its pathway.

- ATP + R Mevalonate → ADP + H+ + R 5 Phosphomevalonate in the cytosol. Mevalonate kinase  atp (EC 2.7.1.36), encoded by WP_017376209.1.
- ATP + R 5 Phosphomevalonate → ADP + R 5 Diphosphomevalonate in the cytosol. Phosphomevalonate kinase (EC 2.7.4.2), no gene assigned.
- ATP + R 5 Diphosphomevalonate → ADP + CO2 + Isopentenyl diphosphate + Phosphate in the cytosol. Diphosphomevalonate decarboxylase (EC 4.1.1.33), encoded by WP_017376210.1.